Folate Metabolism in Natranaerobius thermophilus JW NM WN LF
Subsystem of EMBL GEMs Natranaerobius thermophilus JW NM WN LF, a genome-scale metabolic model of Natranaerobius thermophilus JW NM WN LF. It holds 13 reactions and 9 genes.
The model file names no subsystems; reactions are grouped by the subsystem or pathway that their identifiers have in BiGG, VMH, KEGG or MetaCyc, so a group may be only a fragment of its pathway.

1. Dihydrofolate reductase
   7,8-Dihydrofolate + NADP+ <-> NADPH + Folate  (cytosol)

2. Formimidoyltransferase cyclodeaminase reversible, EC 4.3.1.4
   2 H+ + 5forthf c -> 5,10-Methenyltetrahydrofolate + Ammonium  (cytosol)

3. Methenyltetrahydrofolate cyclohydrolase, EC 3.5.4.9
   H2O + 5,10-Methenyltetrahydrofolate <-> 10-Formyltetrahydrofolate + H+  (cytosol)
   Genes: WP_012446573.1 or WP_012446911.1 or WP_012448142.1

4. Methylenetetrahydrofolate dehydrogenase (NADP), EC 1.5.1.5
   5,10-Methylenetetrahydrofolate + NADP+ <-> 5,10-Methenyltetrahydrofolate + NADPH  (cytosol)
   Genes: WP_012448142.1

5. Tetrahydrofolate aminomethyltransferase, EC 2.1.2.10
   H2O + 5,10-Methenyltetrahydrofolate -> 5-Formyltetrahydrofolate + H+  (cytosol)
   Genes: WP_012449237.1

6. 5 formethyltetrahydrofolate cyclo ligase, EC 6.3.3.2
   5-Formyltetrahydrofolate + ATP -> ADP + 5,10-Methenyltetrahydrofolate + Phosphate  (cytosol)
   Genes: WP_012446919.1

7. 5-Formyltetrahydrofolate, EC 2.1.2.5
   5-Formyltetrahydrofolate + L-Glutamate + H+ -> 5,6,7,8-Tetrahydrofolate + N-Formyl-L-glutamate  (cytosol)
   Genes: WP_012449199.1

8. Formate-tetrahydrofolate ligase, EC 6.3.4.3
   ATP + Formate + 5,6,7,8-Tetrahydrofolate -> 10-Formyltetrahydrofolate + ADP + Phosphate  (cytosol)
   Genes: WP_012446573.1 or WP_012448142.1

9. Formimidoyltransferase cyclodeaminase, EC 4.3.1.4
   L-Glutamate + 5forthf c <-> H+ + 5,6,7,8-Tetrahydrofolate + N-Formimidoyl-L-glutamate  (cytosol)
   Genes: WP_012449199.1

10. Glycolaldehyde dehydrogenase, EC 1.2.1.21
   Glycolaldehyde + H2O + NAD+ -> Glycolate + 2 H+ + NADH  (cytosol)
   Genes: WP_052291945.1 or WP_083762678.1

11. 5,10-methylenetetrahydrofolate reductase (NADH), EC 1.5.1.20
   2 H+ + 5,10-Methylenetetrahydrofolate + NADH -> 5-Methyltetrahydrofolate + NAD+  (cytosol)
   Genes: WP_012447158.1

12. 5,10-methylenetetrahydrofolate reductase (NADH), EC 1.5.1.20
   H+ + 5,10-Methylenetetrahydrofolate + NADH -> 5-Methyltetrahydrofolate + NAD+  (cytosol)
   Genes: WP_012447158.1

13. 5 10 methylenetetrahydrofolatereductase  NADPH, EC 1.5.1.20
   2 H+ + 5,10-Methylenetetrahydrofolate + NADPH -> 5-Methyltetrahydrofolate + NADP+  (cytosol)
   Genes: WP_012447158.1

Genes: WP_012446919.1, WP_012446573.1, WP_012448142.1, WP_052291945.1, WP_083762678.1, WP_012449199.1, WP_012446911.1, WP_012447158.1, WP_012449237.1